Carbohydrate-active enzymes of one genome, by CAZy family (locus or protein name [GenBank protein]).
Glycoside Hydrolases (GH) in 34 proteins; GlycosylTransferases (GT) in 18 proteins; Polysaccharide Lyases (PL) in 1 proteins; Carbohydrate Esterases (CE) in 3 proteins; Auxiliary Activitys (AA) in 1 proteins; Carbohydrate-Binding Modules (CBM) in 7 proteins

GH1 (4): ACPBEH_06890 [XRJ93919.1]; ACPBEH_08835 [XRJ94272.1]; ACPBEH_09740 [XRJ94438.1]; ACPBEH_00565 [XRJ94854.1]
GH2 (2): ACPBEH_08765 [XRJ94259.1]; ACPBEH_09960 (EbgA) [XRJ94480.1]
GH13 (2): ACPBEH_08280 [XRJ94177.1]; ACPBEH_00445 [XRJ94830.1]
GH23 (1): ACPBEH_11505 [XRJ95967.1]
GH25 (4): ACPBEH_08300 [XRJ94181.1]; ACPBEH_09695 [XRJ94430.1]; ACPBEH_02390 [XRJ95205.1]; ACPBEH_09455 [XRJ94385.1]
GH25+CBM50 (1): ACPBEH_04985 [XRJ95694.1]
GH28 (1): ACPBEH_03140 [XRJ95351.1]
GH32 (2): ACPBEH_06535 [XRJ93853.1]; ACPBEH_08270 [XRJ94175.1]
GH35 (1): ACPBEH_02995 [XRJ95322.1]
GH36 (1): ACPBEH_08260 [XRJ94173.1]
GH65 (1): ACPBEH_08845 (fragment) [XRJ94274.1]
GH73 (3): ACPBEH_04420 [XRJ95591.1]; ACPBEH_09600 [XRJ94412.1]; ACPBEH_00900 [XRJ94916.1]
GH73+CBM50+CBM50+CBM50+CBM50+CBM50 (1): ACPBEH_10280 [XRJ94542.1]
GH88 (3): ACPBEH_03075 [XRJ95338.1]; ACPBEH_03000 [XRJ95323.1]; ACPBEH_08320 [XRJ94185.1]
GH91 (1): ACPBEH_06525 [XRJ93851.1]
GH105 (1): ACPBEH_03145 [XRJ95352.1]
GH154 (1): ACPBEH_08315 [XRJ94184.1]
GH170 (2): ACPBEH_06860 [XRJ93913.1]; ACPBEH_01200 [XRJ94975.1]
GHnc (2): ACPBEH_02425 [XRJ95212.1]; ACPBEH_05030 [XRJ95703.1]
GT2 (5): ACPBEH_09515 [XRJ94397.1]; ACPBEH_09860 [XRJ94460.1]; ACPBEH_09845 [XRJ94457.1]; ACPBEH_09795 [XRJ94448.1]; ACPBEH_00305 [XRJ94802.1]
GT4 (5): ACPBEH_04880 [XRJ95673.1]; ACPBEH_09470 [XRJ94388.1]; ACPBEH_00410 [XRJ94823.1]; ACPBEH_09490 [XRJ94392.1]; ACPBEH_09865 [XRJ94461.1]
GT8+GT8 (2): ACPBEH_10095 [XRJ94506.1]; ACPBEH_07040 [XRJ93948.1]
GT28 (1): ACPBEH_03325 (MurG) [XRJ95388.1]
GT51 (3): ACPBEH_01850 [XRJ95101.1]; ACPBEH_05465 [XRJ95758.1]; ACPBEH_04015 [XRJ95518.1]
GT119 (2): ACPBEH_00840 [XRJ94906.1]; ACPBEH_01040 [XRJ94943.1]
PL12 (1): ACPBEH_03045 [XRJ95332.1]
CE4 (1): ACPBEH_08185 [XRJ94158.1]
CE9 (2): ACPBEH_09440 (NagA) [XRJ94382.1]; ACPBEH_04470 (NagA) [XRJ95601.1]
AA10 (1): ACPBEH_01375 [XRJ95010.1]
CBM50 (5): ACPBEH_00630 [XRJ94865.1]; ACPBEH_01335 [XRJ95002.1]; ACPBEH_00585 [XRJ94858.1]; ACPBEH_00010 [XRJ94746.1]; ACPBEH_10940 [XRJ94665.1]

The entry described above is Latilactobacillus sp. 5-91.